Predicted complex ABAT-ARMH1-CA1-UPF3A
Organism: Homo sapiens
Complex Portal accession: CPX-11364

Components:
- CA1 (Carbonic anhydrase 1, UniProt P00915)
- ABAT (4-aminobutyrate aminotransferase, mitochondrial, UniProt P80404)
- ARMH1 (Armadillo-like helical domain containing protein 1, UniProt Q6PIY5)
- UPF3A (Regulator of nonsense transcripts 3A, UniProt Q9H1J1)

hu.MAP: huMAP3_09106.1
Evidence: machine learning method evidence used in automatic assertion (ECO:0008004)